One subsystem of EMBL GEMs Flavobacterium caeni CGMCC 1 7031, a genome-scale metabolic model of Flavobacterium caeni CGMCC 1 7031: 11 reactions and 15 genes.
The model file names no subsystems; reactions are grouped by the subsystem or pathway that their identifiers have in BiGG, VMH, KEGG or MetaCyc, so a group may be only a fragment of its pathway.

- Cys-Gly + H2O -> L-Cysteine + Glycine in the cytosol. Alanyl aminopeptidase (cys-gly) (EC 3.4.13.18), encoded by WP_091140084.1 or WP_091140952.1 or WP_091144048.1 or WP_091145081.1.
- L-Cysteine + H2O -> Hydrogen sulfide + Ammonium + Pyruvate in the cytosol. Cysteine Desulfhydrase (EC 4.4.1.8), encoded by WP_091141863.1 or WP_091144511.1.
- O-Acetyl-L-serine + Hydrogen sulfide -> Acetate + L-Cysteine + H+ in the cytosol. Cysteine synthase (EC 2.5.1.65), encoded by WP_091145578.1 or WP_091145629.1.
- L-Cysteine -> L-Alanine + Sulfur in the cytosol. Cysteine desulfurase, encoded by WP_091144048.1.
- 2-Oxoglutarate + L-Cysteine <-> L-Glutamate + Mercaptopyruvate in the cytosol. Cysteine transaminase (EC 2.6.1.3), encoded by WP_091145677.1.
- ATP + GTP + H2O + Sulfate -> Adenosine 5'-phosphosulfate + GDP + Phosphate + Diphosphate in the cytosol. Sulfate adenyltransferase (EC 2.7.7.4), encoded by WP_091144424.1.
- Adenosine 5'-phosphosulfate + ATP -> ADP + H+ + 3'-Phosphoadenylyl sulfate in the cytosol. Adenylyl-sulfate kinase (EC 2.7.1.25), encoded by WP_091141470.1.
- 3'-Phosphoadenylyl sulfate + Reduced thioredoxin -> 2 H+ + Adenosine 3',5'-bisphosphate + Sulfite + Oxidized thioredoxin in the cytosol. Phosphoadenylyl-sulfate reductase (thioredoxin) (EC 1.8.4.8), encoded by WP_091141677.1.
- H2O + Adenosine 3',5'-bisphosphate -> AMP + Phosphate in the cytosol. 3',5'-bisphosphate nucleotidase (EC 3.1.3.7), encoded by WP_091141767.1.
- 5 H+ + 3 Nicotinamide adenine dinucleotide phosphate - reduced + Sulfite -> 3 H2O + Hydrogen sulfide + 3 Nicotinamide adenine dinucleotide phosphate in the cytosol. Sulfite reductase  NADPH2 (EC 1.8.1.2), encoded by WP_091141196.1.
- Acetyl-CoA + L-Serine <-> O-Acetyl-L-serine + Coenzyme A in the cytosol. Serine O-acetyltransferase (EC 2.3.1.30), encoded by WP_091144977.1.

Genes: WP_091141470.1, WP_091140084.1, WP_091140952.1, WP_091144048.1, WP_091145081.1, WP_091141767.1, WP_091141863.1, WP_091144511.1, WP_091145578.1, WP_091145629.1, WP_091145677.1, WP_091141677.1, WP_091144424.1, WP_091144977.1, WP_091141196.1

Subsystem: Cysteine Metabolism